Organism: Allium sativum
Source: MapMan bin assignment (PLAZA 5.0)

Genes assigned to this bin (1):
- Asa6G01765

MapMan bin: Cell cycle organisation > mitosis and meiosis > meiotic recombination > meiotic crossover > class I interference-sensitive crossover pathway > accessory protein (HEI10/ZIP3)
Identifier: 13.3.5.5.1.8
Parent bin: Cell cycle organisation > mitosis and meiosis > meiotic recombination > meiotic crossover > class I interference-sensitive crossover pathway
